Path2Models BMID000000140786: Carotenoid biosynthesis
Organism: Burkholderia phytofirmans (strain DSM 17436 / PsJN)
4 reactions and 7 genes.
The model assigns no subsystems; reactions are grouped by the KEGG pathway of their KEGG reaction, so a group may be only a fragment of its pathway. Arrows are two-way because the pipeline did not curate directions.

- 2 Geranylgeranyl diphosphate <-> diphosphate(3-) + (1R,2R,3R)-prephytoene diphosphate in the intracellular. Geranylgeranyl-diphosphate:geranylgeranyl-diphosphate geranylgeranyltransferase (EC 2.5.1.32, 2.5.1.99), encoded by Bphyt_1883 or Bphyt_7027. KEGG R02065.
- diphosphate(3-) + 15-cis-phytoene <-> (1R,2R,3R)-prephytoene diphosphate in the intracellular. prephytoene diphosphate:geranylgeranyl-diphosphate geranylgeranyltransferase (EC 2.5.1.32), encoded by Bphyt_1883 or Bphyt_7027. KEGG R04218.
- diphosphate(3-) + all-trans-phytoene <-> (1R,2R,3R)-prephytoene diphosphate in the intracellular. prephytoene diphosphate:geranylgeranyl-diphosphate geranylgeranyltransferase (EC 2.5.1.32, 2.5.1.99), encoded by Bphyt_1883 or Bphyt_7027 or MetaCyc_GJEX_4089_MONOMER or MetaCyc_GJEX_1900_MONOMER. KEGG R07270.
- 2 Farnesyl diphosphate <-> diphosphate(3-) + presqualene diphosphate in the intracellular. farnesyl-diphosphate:farnesyl-diphosphate farnesyltransferase (EC 2.5.1.-, 2.5.1.103, 2.5.1.21, 2.5.1.96), encoded by Bphyt_4026 or MetaCyc_GJEX_4089_MONOMER or MetaCyc_GJEX_7104_MONOMER or MetaCyc_GJEX_7114_MONOMER or MetaCyc_GJEX_1900_MONOMER. KEGG R00702.

Genes: Bphyt_1883, Bphyt_7027, MetaCyc_GJEX_4089_MONOMER, MetaCyc_GJEX_1900_MONOMER, Bphyt_4026, MetaCyc_GJEX_7104_MONOMER, MetaCyc_GJEX_7114_MONOMER